# Peroxisome - Cellulomonas gilvus
KEGG pathway cga04146
Organism: Cellulomonas gilvus (Prokaryotes > Bacteria > Actinomycetota > Cellulomonas)
The steps and any description are KEGG's general ones. This genome's genes are matched to them by orthology.
Only part of this genome's gene assignments is listed here.
Class: Cellular Processes > Transport and catabolism

[Genes]
* Celgi_0932: isocitrate dehydrogenase, NADP-dependent [K00031; EC 1.1.1.42]
* Celgi_2729: acyl-CoA dehydrogenase domain-containing protein [K00232; EC 1.3.3.6]
* Celgi_1431: AMP-dependent synthetase and ligase [K01897; EC 6.2.1.3]
* Celgi_2165: AMP-dependent synthetase and ligase [K01897; EC 6.2.1.3]
* Celgi_3061: AMP-dependent synthetase and ligase [K01897; EC 6.2.1.3]
* Celgi_0975: NUDIX hydrolase [K03426; EC 3.6.1.22]
* Celgi_1968: Catalase [K03781; EC 1.11.1.6]
* Celgi_1420: Manganese/iron superoxide dismutase-like protein [K04564; EC 1.15.1.1]
